TCA cycle in Corynebacterium maris DSM 45190
Subsystem of EMBL GEMs Corynebacterium maris DSM 45190, a genome-scale metabolic model of Corynebacterium maris DSM 45190. It holds 3 reactions and 3 genes.
The model file names no subsystems; reactions are grouped by the subsystem or pathway that their identifiers have in BiGG, VMH, KEGG or MetaCyc, so a group may be only a fragment of its pathway.

1. Pyruvate carboxylase, EC 6.4.1.1
   ATP + Bicarbonate + Pyruvate => ADP + H+ + Oxaloacetate + Phosphate  (cytosol)
   Genes: WP_020934057.1 or WP_020934914.1

2. Pyruvate dehydrogenase (dihydrolipoamide dehydrogenase) reversible, EC 1.8.1.4
   Nicotinamide adenine dinucleotide + Dihydrolipoamide => H+ + Nicotinamide adenine dinucleotide - reduced + Lipoamide  (cytosol)
   Genes: WP_041631997.1

3. Oxoglutarate dehydrogenase (lipoamide), EC 1.2.4.2
   2-Oxoglutarate + H+ + Lipoamide <=> CO2 + S Succinyldihydrolipoamide  (cytosol)